Organism: Enterocloster clostridioformis. Proteins placed by automatic annotation (unreviewed entries).

Sub-pathway: dUMP from dCTP
Step 1 of 1: dCTP deaminase (dUMP-forming) (EC 3.5.4.30). Genes: dcd (NCTC11224_02665, A0A174SAJ2)
  dCTP + 2 H2O = dUMP + NH4(+) + diphosphate [RHEA:19205]

Pathway: dUMP biosynthesis (pyrimidine metabolism) in Enterocloster clostridioformis.
